# Carbohydrate metabolism > nucleotide sugar biosynthesis > GDP-D-mannose biosynthesis > GDP-D-mannose pyrophosphohydrolase (NUDT9)

Organism: Brassica rapa
Source: MapMan bin assignment (PLAZA 5.0)

Genes assigned to this bin (1):
- BraA06t25188Z

Identifier: 3.13.1.3
Parent bin: Carbohydrate metabolism > nucleotide sugar biosynthesis > GDP-D-mannose biosynthesis
